Pentose phosphate pathway - Fluviicola taffensis
KEGG pathway fte00030
Organism: Fluviicola taffensis (Prokaryotes > Bacteria > Bacteroidota > Fluviicola)
Projected from a reference pathway through KEGG orthologs, so not all of it need apply to this organism.
Class: Metabolism > Carbohydrate metabolism

[Pentose phosphate pathway, non-oxidative phase, fructose-6P => ribose-5P (module M00007, complete in this genome)]
1) D-Fructose 6-phosphate + D-Glyceraldehyde 3-phosphate <=> D-Erythrose 4-phosphate + D-Xylulose 5-phosphate (R01067, EC 2.2.1.1). Catalysed by transketolase: Fluta_3310, Fluta_3312.
2) D-Erythrose 4-phosphate + D-Fructose 6-phosphate <=> Sedoheptulose 7-phosphate + D-Glyceraldehyde 3-phosphate. Sedoheptulose 7-phosphate + D-Glyceraldehyde 3-phosphate <=> D-Erythrose 4-phosphate + D-Fructose 6-phosphate (R08575, EC 2.2.1.2). Catalysed by transaldolase: Fluta_3495.
3) Sedoheptulose 7-phosphate + D-Glyceraldehyde 3-phosphate <=> D-Ribose 5-phosphate + D-Xylulose 5-phosphate (R01641, EC 2.2.1.1). Catalysed by transketolase: Fluta_3310, Fluta_3312.
4) D-Xylulose 5-phosphate <=> D-Ribulose 5-phosphate. D-Ribulose 5-phosphate <=> D-Xylulose 5-phosphate (R01529, EC 5.1.3.1). Catalysed by ribulose-phosphate 3-epimerase: Fluta_3491, Fluta_3619.
5) D-Ribulose 5-phosphate <=> D-Ribose 5-phosphate. D-Ribose 5-phosphate <=> D-Ribulose 5-phosphate (R01056, EC 5.3.1.6). Catalysed by ribose 5-phosphate isomerase B: Fluta_1545.

[Pentose phosphate pathway (Pentose phosphate cycle) (module M00004, partly present)]
1) beta-D-Glucose 6-phosphate => D-Glucono-1,5-lactone 6-phosphate. Reaction R02736 or R10907. No gene is listed for this step.
2) D-Glucono-1,5-lactone 6-phosphate => 6-Phospho-D-gluconate. Reaction R02035. No gene is listed for this step.
3) 6-Phospho-D-gluconate => D-Ribulose 5-phosphate. Reaction R01528 or R10221. No gene is listed for this step.
4) D-Ribulose 5-phosphate <=> D-Xylulose 5-phosphate. Reaction R01529 (Fluta_3491, Fluta_3619), as in step 4 of module M00007.
5) From the product of step 3: D-Ribulose 5-phosphate <=> D-Ribose 5-phosphate. Reaction R01056 (Fluta_1545), as in step 5 of module M00007.
6) D-Ribose 5-phosphate + D-Xylulose 5-phosphate <=> Sedoheptulose 7-phosphate + D-Glyceraldehyde 3-phosphate. Reaction R01641 (Fluta_3310, Fluta_3312), as in step 3 of module M00007.
7) Sedoheptulose 7-phosphate + D-Glyceraldehyde 3-phosphate <=> D-Erythrose 4-phosphate + D-Fructose 6-phosphate. Reaction R08575 (Fluta_3495), as in step 2 of module M00007.
8) D-Erythrose 4-phosphate + D-Xylulose 5-phosphate <=> D-Fructose 6-phosphate + D-Glyceraldehyde 3-phosphate. Reaction R01067 (Fluta_3310, Fluta_3312), as in step 1 of module M00007.
9) D-Fructose 6-phosphate <=> alpha-D-Glucose 6-phosphate. alpha-D-Glucose 6-phosphate <=> D-Fructose 6-phosphate (R13199, EC 5.3.1.9). Catalysed by glucose/mannose-6-phosphate isomerase: Fluta_1653.
10) alpha-D-Glucose 6-phosphate <=> beta-D-Glucose 6-phosphate (R02739, EC 5.3.1.9). Catalysed by glucose/mannose-6-phosphate isomerase: Fluta_1653.

[Formaldehyde assimilation, ribulose monophosphate pathway (module M00345, partly present)]
1) D-Ribulose 5-phosphate + Formaldehyde <=> D-arabino-Hex-3-ulose 6-phosphate. Reaction R05338. No gene is listed for this step.
2) D-arabino-Hex-3-ulose 6-phosphate <=> D-Fructose 6-phosphate. Reaction R05339. No gene is listed for this step.
3) D-Fructose 6-phosphate => D-Fructose 1,6-bisphosphate. ATP + D-Fructose 6-phosphate <=> ADP + D-Fructose 1,6-bisphosphate (R00756, EC 2.7.1.11). Catalysed by 6-phosphofructokinase 1: Fluta_2495.
4) D-Fructose 1,6-bisphosphate <=> D-Glyceraldehyde 3-phosphate. D-Fructose 1,6-bisphosphate <=> Glycerone phosphate + D-Glyceraldehyde 3-phosphate (R01068, EC 4.1.2.13). Catalysed by fructose-bisphosphate aldolase, class II: Fluta_2370.

[Further reactions]
- D-Ribose 5-phosphate <=> 5-Phospho-alpha-D-ribose 1-diphosphate. ATP + D-Ribose 5-phosphate <=> AMP + 5-Phospho-alpha-D-ribose 1-diphosphate (R01049, EC 2.7.6.1). Catalysed by ribose-phosphate pyrophosphokinase: Fluta_1223.
- D-Fructose 1,6-bisphosphate => D-Fructose 6-phosphate. D-Fructose 1,6-bisphosphate + H2O <=> D-Fructose 6-phosphate + Orthophosphate (R00762, EC 3.1.3.11). Catalysed by fructose-1,6-bisphosphatase I: Fluta_1559.
- alpha-D-Glucose 6-phosphate <=> beta-D-Fructose 6-phosphate (R02740, EC 5.3.1.9). Catalysed by glucose/mannose-6-phosphate isomerase: Fluta_1653.
- 2-Deoxy-D-ribose 5-phosphate <=> D-Glyceraldehyde 3-phosphate. 2-Deoxy-D-ribose 5-phosphate <=> D-Glyceraldehyde 3-phosphate + Acetaldehyde (R01066, EC 4.1.2.4). Catalysed by deoxyribose-phosphate aldolase: Fluta_1925.

[Modules complete in this genome]
- PRPP biosynthesis, ribose-5P => PRPP (M00005)
- Pentose phosphate pathway, non-oxidative phase, fructose-6P => ribose-5P (M00007)
